Calvin cycle in Capsella rubella

Class: Carbohydrate biosynthesis. Proteins placed by automatic annotation (unreviewed entries).

Member: phosphoribulokinase (EC 2.7.1.19). Genes: CARUB_v10009359mg (R0GQ26)
  D-ribulose 5-phosphate + ATP = D-ribulose 1,5-bisphosphate + ADP + H(+) [RHEA:19365]
